RNA processing > organelle machinery > RNA modification > C-to-U RNA editing > PPR-type RNA editing factor activities > RNA editing factor (PDM2)
Aquilegia oxysepala, MapMan bin assignment (PLAZA 5.0)

Identifier: 16.11.3.3.4.60
Parent bin: RNA processing > organelle machinery > RNA modification > C-to-U RNA editing > PPR-type RNA editing factor activities

Genes assigned to this bin (1):
- Aqoxy6G00206
